# Vesicle trafficking > ER export trafficking > vesicle tethering > TRAPP-I tethering complex > component TRAPPC3/BET3

Organism: Populus trichocarpa
Source: MapMan bin assignment (PLAZA 5.0)

Genes assigned to this bin (1):
- LOC18095911 (uncharacterized LOC18095911)

Identifier: 22.1.3.1.3
Parent bin: Vesicle trafficking > ER export trafficking > vesicle tethering > TRAPP-I tethering complex
